Organism: Malus domestica
Source: MapMan bin assignment (PLAZA 5.0)

Genes assigned to this bin (5):
MD12G1115300, MD04G1095100, MD01G1105200, MD03G1092100, MD00G1012400

MapMan bin: External stimuli response > pathogen > pattern-triggered immunity (PTI) network > bacterial elicitor response > protein kinase (PCRK)
Identifier: 26.9.1.1.3
Parent bin: External stimuli response > pathogen > pattern-triggered immunity (PTI) network > bacterial elicitor response
